Isopentenyl diphosphate biosynthesis via DXP pathway in Fischerella thermalis JSC-11

Class: Isoprenoid biosynthesis. Proteins placed by automatic annotation (unreviewed entries).

Sub-pathway: isopentenyl diphosphate from 1-deoxy-D-xylulose 5-phosphate
Step 1 of 6: 1-deoxy-D-xylulose-5-phosphate reductoisomerase (EC 1.1.1.267). Genes: dxr (FJSC11DRAFT_1493, G6FRJ6)
  2-C-methyl-D-erythritol 4-phosphate + NADP(+) = 1-deoxy-D-xylulose 5-phosphate + NADPH + H(+) [RHEA:13717]
Step 2 of 6: 2-C-methyl-D-erythritol 4-phosphate cytidylyltransferase (EC 2.7.7.60). Genes: ispD (FJSC11DRAFT_4028, G6FYS9)
  2-C-methyl-D-erythritol 4-phosphate + CTP + H(+) = 4-CDP-2-C-methyl-D-erythritol + diphosphate [RHEA:13429]
Step 3 of 6: 4-(cytidine 5'-diphospho)-2-C-methyl-D-erythritol kinase (EC 2.7.1.148). Genes: ispE (FJSC11DRAFT_0537, G6FNV7)
  4-CDP-2-C-methyl-D-erythritol + ATP = 4-CDP-2-C-methyl-D-erythritol 2-phosphate + ADP + H(+) [RHEA:18437]
Step 4 of 6: 2-C-methyl-D-erythritol 2,4-cyclodiphosphate synthase (EC 4.6.1.12). Genes: ispF (FJSC11DRAFT_1460, G6FRG3)
  4-CDP-2-C-methyl-D-erythritol 2-phosphate = 2-C-methyl-D-erythritol 2,4-cyclic diphosphate + CMP [RHEA:23864]
Step 5 of 6: (E)-4-hydroxy-3-methylbut-2-enyl-diphosphate synthase (ferredoxin) (EC 1.17.7.1). Genes: ispG (FJSC11DRAFT_4022, G6FYS3)
  (2E)-4-hydroxy-3-methylbut-2-enyl diphosphate + 2 oxidized [2Fe-2S]-[ferredoxin] + H2O = 2-C-methyl-D-erythritol 2,4-cyclic diphosphate + 2 reduced [2Fe-2S]-[ferredoxin] + H(+) [RHEA:26119]
Step 6 of 6: 4-hydroxy-3-methylbut-2-enyl diphosphate reductase (EC 1.17.7.4). Genes: ispH (FJSC11DRAFT_4107, G6FZ08)
  isopentenyl diphosphate + 2 oxidized [2Fe-2S]-[ferredoxin] + H2O = (2E)-4-hydroxy-3-methylbut-2-enyl diphosphate + 2 reduced [2Fe-2S]-[ferredoxin] + 2 H(+) [RHEA:24488]
  dimethylallyl diphosphate + 2 oxidized [2Fe-2S]-[ferredoxin] + H2O = (2E)-4-hydroxy-3-methylbut-2-enyl diphosphate + 2 reduced [2Fe-2S]-[ferredoxin] + 2 H(+) [RHEA:24825]
